N-acetylmuramate degradation in Pseudoduganella namucuonensis

Class: Amino-sugar metabolism. Proteins placed by automatic annotation (unreviewed entries).

Member: N-acetylmuramic acid 6-phosphate etherase (EC 4.2.1.126). Genes: murQ (SAMN05216552_10747, A0A1I7M760)
  N-acetyl-D-muramate 6-phosphate + H2O = N-acetyl-D-glucosamine 6-phosphate + (R)-lactate [RHEA:26410]
